MapMan bin: Redox homeostasis > glutathione-based redox regulation > glutathione biosynthesis > gamma-glutamyl:cysteine ligase
Species: Saccharum spontaneum
Database: MapMan bin assignment (PLAZA 5.0)
Identifier: 10.3.1.1
Parent bin: Redox homeostasis > glutathione-based redox regulation > glutathione biosynthesis

Genes assigned to this bin (2):
- Sspon.07G0014260-2B
- Sspon.07G0014260-3D
